One subsystem of Path2Models BMID000000141880, a genome-scale metabolic model of Mycobacterium ulcerans (strain Agy99): 32 reactions and 55 genes.
The model assigns no subsystems; reactions are grouped by the KEGG pathway of their KEGG reaction, so a group may be only a fragment of its pathway. Arrows are two-way because the pipeline did not curate directions.

reaction | equation | compartment | EC | gene rule | PMID
L-2,4-diaminobutyrate:2-oxoglutarate 4-aminotransferase | 2-oxoglutarate + L-2,4-diazaniumylbutyrate ⇌ L-aspartate 4-semialdehyde + L-glutamate | intracellular | 2.6.1.-, 2.6.1.76 | MUL_4930 | -
L-Aspartate-4-semialdehyde:NADP+ oxidoreductase (phosphorylating) | H(+) + 4-phosphonato-L-aspartic acid(2-) + NADPH ⇌ L-aspartate 4-semialdehyde + NADP(+) + phosphate | intracellular | 1.2.1.11 | MUL_4296 or MetaCyc_GCUY_4407_MONOMER | -
L-Homoserine:NAD+ oxidoreductase | H(+) + NADH(2-) + L-aspartate 4-semialdehyde ⇌ L-homoserine zwitterion + NAD(+) | intracellular | 1.1.1.3 | MUL_3970 | -
ATP:L-homoserine O-phosphotransferase | H(+) + O-phosphonato-L-homoserine(2-) + ADP ⇌ ATP + L-homoserine zwitterion | intracellular | 2.7.1.39 | MUL_3968 or MetaCyc_GCUY_4087_MONOMER | -
L-homoserine:NADP+ oxidoreductase | H(+) + L-aspartate 4-semialdehyde + NADPH ⇌ L-homoserine zwitterion + NADP(+) | intracellular | 1.1.1.3 | MUL_3970 or MetaCyc_GCUY_4089_MONOMER | -
p-Cumic alcohol:NADP+ oxidoreductase | H2O + betaine aldehyde + NADP(+) ⇌ 2 H(+) + betaine + NADPH | intracellular | 1.2.1.8 | MUL_2789 | -
p-cumic alcohol:NAD+ oxidoreductase | H2O + betaine aldehyde + NAD(+) ⇌ 2 H(+) + NADH(2-) + betaine | intracellular | 1.2.1.3, 1.2.1.8 | MUL_2789 | -
Trimethylaminoacetate:L-homosysteine S-methyltransferase | homocysteine zwitterion + betaine ⇌ N,N-dimethylglycine zwitterion + L-methionine zwitterion | intracellular | 2.1.1.5 | MUL_0138 or MUL_0395 | -
3-Phospho-D-glycerate:NAD+ 2-oxidoreductase | H(+) + NADH(2-) + 3-phospho-hydroxypyruvate ⇌ 3-phospho-D-glycerate + NAD(+) | intracellular | 1.1.1.95 | MUL_0823 or MUL_1952 or MetaCyc_GCUY_1010_MONOMER or MetaCyc_GCUY_1376_MONOMER or MetaCyc_GCUY_2120_MONOMER or MetaCyc_GCUY_4463_MONOMER | -
2-Phospho-D-glycerate 2,3-phosphomutase | 3-phospho-D-glycerate ⇌ 2-phospho-D-glycerate | intracellular | 5.4.2.1, 5.4.2.4 | MUL_2536 or MUL_3691 or MUL_4380 or MUL_4558 or MUL_5010 | -
ATP:(R)-glycerate 3-phosphotransferase | H(+) + 3-phospho-D-glycerate + ADP ⇌ D-glycerate + ATP | intracellular | 2.7.1.31 | MUL_3562 | -
dihydrolipoylprotein:NAD+ oxidoreductase | H(+) + NADH(2-) + lipoylprotein ⇌ dihydrolipoylprotein + NAD(+) | intracellular | 1.8.1.4 | MUL_2214 or MUL_2668 | -
S-aminomethyldihydrolipoylprotein:(6S)-tetrahydrofolate aminomethyltransferase (ammonia-forming) | NH4(+) + dihydrolipoylprotein + (6R)-5,10-methylenetetrahydrofolate ⇌ (6S)-5,6,7,8-tetrahydrofolate + S(8)-aminomethyldihydrolipoylprotein | intracellular | 2.1.2.10 | MUL_3571 or MUL_0188 or MUL_4902 | -
glycine:lipoylprotein oxidoreductase (decarboxylating and acceptor-aminomethylating) | CO(2) + S(8)-aminomethyldihydrolipoylprotein ⇌ glycine + lipoylprotein | intracellular | 1.4.4.2 | MUL_3050 | -
5,10-Methylenetetrahydrofolate:glycine hydroxymethyltransferase | (6R)-5,10-methylenetetrahydrofolate + H2O + glycine ⇌ L-serine + (6S)-5,6,7,8-tetrahydrofolate | intracellular | 2.1.2.1 | MUL_0188 or MUL_4902 or MUL_3571 or MetaCyc_GCUY_4988_MONOMER or MetaCyc_GCUY_384_MONOMER | -
L-serine hydro-lyase (adding homocysteine; L-cystathionine-forming) | H2O + L-cystathionine dizwitterion ⇌ homocysteine zwitterion + L-serine | intracellular | 4.2.1.22 | MUL_0203 | -
O-phospho-L-serine phosphohydrolase | H2O + O-phospho-L-serine ⇌ L-serine + phosphate | intracellular | 3.1.3.2, 3.1.3.26, 3.1.3.3, 3.1.3.8 | MUL_1888 or MetaCyc_GCUY_2055_MONOMER or MetaCyc_GCUY_4347_MONOMER or MetaCyc_GCUY_4675_MONOMER | -
L-serine ammonia-lyase | NH4(+) + pyruvate ⇌ L-serine | intracellular | 4.2.1.13, 4.3.1.15, 4.3.1.17, 4.3.1.19 | MUL_4901 or MUL_1550 or MetaCyc_GCUY_4987_MONOMER | -
CDP-diacylglycerol:L-serine 3-phosphatidyltransferase | H(+) + CMP + 3-sn-phosphatidyl-L-serine ⇌ a CDP-diacylglycerol + L-serine | intracellular | 2.7.8.8 | MUL_1385 or MetaCyc_GCUY_1561_MONOMER | -
L-serine hydro-lyase [adding 1-C-(indol-3-yl)glycerol 3-phosphate; L-tryptophan and glyceraldehyde-3-phosphate-forming] | H2O + D-glyceraldehyde 3-phosphate + L-tryptophan zwitterion ⇌ L-serine + (1S,2R)-1-C-(indol-3-yl)glycerol 3-phosphate(2-) | intracellular | 4.2.1.20 | MUL_1592 or MUL_1593 or MetaCyc_GCUY_1762_MONOMER or MetaCyc_GCUY_1763_MONOMER | -
L-serine hydro-lyase (adding hydrogen sulfide, L-cysteine-forming) | H2O + L-cysteine zwitterion ⇌ H(+) + L-serine + hydrogen sulfide | intracellular | 4.2.1.22, 4.4.1.1 | MUL_0203 | -
L-Serine:glyoxylate aminotransferase | L-serine + glyoxylate ⇌ glycine + 3-hydroxypyruvate | intracellular | 2.6.1.45 | MUL_0188 or MUL_4902 | -
glycine:oxygen oxidoreductase (deaminating) | H2O + glycine + dioxygen ⇌ NH4(+) + hydrogen peroxide + glyoxylate | intracellular | 1.4.3.19, 1.4.3.3 | MUL_1659 or MUL_2926 | -
Glycine:ferricytochrome-c oxidoreductase (deaminating) | H2O + 2 ferricytochrome c + glycine ⇌ 2 H(+) + NH4(+) + 2 ferrocytochrome c + glyoxylate | intracellular | 1.4.2.1 | MUL_1659 or MUL_2926 | -
Glycine:2-oxoglutarate aminotransferase | 2-oxoglutarate + glycine ⇌ glyoxylate + L-glutamate | intracellular | 2.6.1.4, 2.6.1.44 | MUL_1659 or MUL_2926 | -
3-Phosphoserine:2-oxoglutarate aminotransferase | 2-oxoglutarate + O-phospho-L-serine ⇌ 3-phospho-hydroxypyruvate + L-glutamate | intracellular | 2.6.1.52 | MUL_0266 or MetaCyc_GCUY_457_MONOMER | -
L-threonine ammonia-lyase (2-oxobutanoate-forming) | NH4(+) + 2-oxobutanoate ⇌ L-threonine zwitterion | intracellular | 4.3.1.19 | MUL_1550 or MetaCyc_GCUY_4987_MONOMER or MetaCyc_GCUY_1720_MONOMER | -
O-phospho-L-homoserine phosphate-lyase (adding water;L-threonine-forming) | O-phosphonato-L-homoserine(2-) + H2O ⇌ L-threonine zwitterion + phosphate | intracellular | 4.2.3.1, 4.2.99.2 | MUL_3969 or MetaCyc_GCUY_4088_MONOMER | -
aminoacetone:oxygen oxidoreductase(deaminating) | NH4(+) + hydrogen peroxide + methylglyoxal ⇌ ammonioacetone + H2O + dioxygen | intracellular | 1.4.3.21, 1.4.3.4 | MUL_1281 or MUL_2487 | -
sarcosine:oxygen oxidoreductase (demethylating) | H2O + sarcosine + dioxygen ⇌ hydrogen peroxide + glycine + formaldehyde | intracellular | 1.5.3.1 | - | -
ATP:L-aspartate 4-phosphotransferase | ATP + L-aspartate(1-) ⇌ 4-phosphonato-L-aspartic acid(2-) + ADP | intracellular | 2.7.2.4 | MUL_4297 or MetaCyc_GCUY_4408_MONOMER | -
Creatine amidinohydrolase | H2O + creatine zwitterion ⇌ urea + sarcosine | intracellular | 3.5.3.3 | - | -

Subsystem: Glycine, serine and threonine metabolism